L-fucose degradation in Bacteroides oleiciplenus YIT 12058

Class: Carbohydrate degradation. Proteins placed by automatic annotation (unreviewed entries).

Sub-pathway: L-lactaldehyde and glycerone phosphate from L-fucose
Step 1 of 3: L-fucose isomerase (EC 5.3.1.25). Genes: fucI (HMPREF9447_02419, K9E5D1), fucI (HMPREF9447_00129, K9ENF1)
  L-fucose = L-fuculose [RHEA:17233]
